Pathway: Betalain biosynthesis - Nicotiana sylvestris (wood tobacco)
KEGG pathway nsy00965
Organism: Nicotiana sylvestris (wood tobacco) (Eukaryotes > Plants > Eudicots > Nightshade family)
Derived from the reference map by orthology, which does not show that the pathway is active here.
Class: Metabolism > Biosynthesis of other secondary metabolites

Reactions:
* 3,4-Dihydroxy-L-phenylalanine => 4,5-seco-Dopa. 3,4-Dihydroxy-L-phenylalanine + Oxygen <=> 4,5-seco-Dopa (R08836, EC 1.13.11.-). Catalysed by 4,5-DOPA dioxygenase extradiol: 104217359.
* 3,4-Dihydroxy-L-phenylalanine => Dopamine. 3,4-Dihydroxy-L-phenylalanine <=> Dopamine + CO2 (R02080, EC 4.1.1.28). Catalysed by aromatic-L-amino-acid/L-tryptophan decarboxylase: 104213021, 104214713.
